GMP biosynthesis in Zavarzinia aquatilis

Class: Purine metabolism. Proteins placed by automatic annotation (unreviewed entries).

Sub-pathway: GMP from XMP (L-Gln route)
Step 1 of 1: GMP synthase (glutamine-hydrolyzing) (EC 6.3.5.2). Genes: guaA (DKG74_12890, A0A317E8A4)
  XMP + L-glutamine + ATP + H2O = GMP + L-glutamate + AMP + diphosphate + 2 H(+) [RHEA:11680]
